Amino acid biosynthesis

Organism: Vitis vinifera
Source: Plant Reactome R-VVN-5655122; GO: amino acid biosynthetic process (GO:0008652)

Inferred computationally, by protein orthology, from the curated rice pathway; names of forms and residue numbers follow that pathway's proteins.

Part of: Amino acid metabolism
Contains the pathways:
- Alanine biosynthesis III
- Beta-alanine biosynthesis I
- Beta-alanine biosynthesis II
- Beta-alanine biosynthesis III
- Beta-alanine betaine biosynthesis
- Arginine biosynthesis
- Arginine biosynthesis II (acetyl cycle)
- Arginine degradation
- Asparagine biosynthesis
- Asparagine biosynthesis III
- Aspartate biosynthesis I
- Canavanine biosynthesis
- Citrulline biosynthesis
- Cysteine biosynthesis I
- Glutamate biosynthesis I
- Glutamate biosynthesis IV
- Glutamate biosynthesis V
- Glutamine biosynthesis I
- Glycine biosynthesis I
- Histidine biosynthesis I
- Homocysteine biosynthesis
- Homoserine biosynthesis
- Isoleucine biosynthesis from threonine
- Leucine biosynthesis
- Lysine biosynthesis I
- Lysine biosynthesis II
- Lysine biosynthesis VI
- Methionine biosynthesis II
- Ornithine biosynthesis
- Phenylalanine biosynthesis I
- Tryptophan biosynthesis
- Proline biosynthesis I
- Proline biosynthesis V (from arginine)
- Threonine biosynthesis from homoserine
- Valine biosynthesis
- Chorismate biosynthesis

Members (sub-pathways included) (150): Vitvi00g04449, Vitvi01g00175, Vitvi01g00286, Vitvi01g00502, Vitvi01g00536, Vitvi01g00658, Vitvi01g00664, Vitvi01g00739, Vitvi01g00740, Vitvi01g00741, Vitvi01g00742, Vitvi01g01280, Vitvi01g01538, Vitvi01g01758, Vitvi02g00688, Vitvi02g00738, Vitvi02g01471, Vitvi02g01713, Vitvi03g00197, Vitvi03g00203, Vitvi03g00287, Vitvi03g00321, Vitvi03g00773, Vitvi03g01080, Vitvi03g01544, Vitvi04g00267, Vitvi04g00537, Vitvi04g00594, Vitvi04g01300, Vitvi04g01492, Vitvi04g01535, Vitvi04g01557, Vitvi04g01558, Vitvi04g01611, Vitvi04g01914, Vitvi05g00364, Vitvi05g00403, Vitvi05g00481, Vitvi05g00483, Vitvi05g00497, Vitvi05g00539, Vitvi05g00839, Vitvi05g00975, Vitvi05g01408, Vitvi05g01624, Vitvi05g01660, Vitvi05g01692, Vitvi06g00220, Vitvi06g00293, Vitvi06g00346, Vitvi06g00845, Vitvi06g00995, Vitvi06g01044, Vitvi06g01172, Vitvi07g00047, Vitvi07g00187, Vitvi07g01247, Vitvi07g01783, Vitvi07g01835, Vitvi07g02591, Vitvi07g03026, Vitvi07g03049, Vitvi07g04555, Vitvi07g04666, Vitvi07g04669, Vitvi08g00135, Vitvi08g00142, Vitvi08g00667, Vitvi08g01021, Vitvi08g01162, Vitvi08g01457, Vitvi08g01554, Vitvi08g01573, Vitvi08g01646, Vitvi08g01660, Vitvi08g01672, Vitvi09g00078, Vitvi09g00794, Vitvi09g01025, Vitvi09g01499, Vitvi09g01500, Vitvi10g00088, Vitvi10g00224, Vitvi10g00573, Vitvi10g00829, Vitvi10g00835, Vitvi11g00066, Vitvi11g00130, Vitvi11g00175, Vitvi11g00315, Vitvi11g00318, Vitvi11g01377, Vitvi11g01504, Vitvi12g00158, Vitvi12g00198, Vitvi12g00270, Vitvi12g00272, Vitvi12g00380, Vitvi12g00745, Vitvi12g01610, Vitvi12g01915, Vitvi12g02013, Vitvi12g02300, Vitvi12g04064, Vitvi13g00059, Vitvi13g00594, Vitvi13g00597, Vitvi13g04616, Vitvi14g00338, Vitvi14g00339, Vitvi14g00407, Vitvi14g00791, Vitvi14g01281, Vitvi14g01283, Vitvi14g01447, Vitvi14g01472, Vitvi14g01497, Vitvi14g01600, Vitvi14g01735, Vitvi14g02011, Vitvi15g00694, Vitvi15g00728, Vitvi15g01490, Vitvi15g01491, Vitvi16g00953, Vitvi16g01282, Vitvi16g01508, Vitvi17g00138, Vitvi17g00160, Vitvi17g00163, Vitvi17g00555, Vitvi17g00843, Vitvi17g01399, Vitvi17g01598, Vitvi18g00341, Vitvi18g00353, Vitvi18g00362, Vitvi18g00436, Vitvi18g00986, Vitvi18g01292, Vitvi18g01517, Vitvi18g01670, Vitvi18g02321, Vitvi19g00186, Vitvi19g00458, Vitvi19g00552, Vitvi19g00654, Vitvi19g01352, Vitvi19g01655, Vitvi19g01710